Protoheme biosynthesis in Euglena gracilis

Class: Porphyrin-containing compound metabolism. Proteins placed by automatic annotation (unreviewed entries).

Sub-pathway: protoheme from protoporphyrin-IX
Step 1 of 1: protoporphyrin ferrochelatase (EC 4.98.1.1). Genes: F5BT26
  heme b + 2 H(+) = protoporphyrin IX + Fe(2+) [RHEA:22584]

Not placed at a step:
Other members. Genes: F5BT25
